A KEGG organism pathway
Organism: Pempheris klunzingeri (Eukaryotes > Animals > Fishes > other Teleostei)
Derived from the reference map by orthology, which does not show that the pathway is active here.
Only part of this genome's gene assignments is listed here.

Interactions and regulation (reference wiring, genes placed by orthology)
* Key: -> activation, -| inhibition, => induced expression, =| repressed expression, --- binding, -+- dissociation, ..> indirect effect, -/- lost interaction, ... state change.
* bmp16 group (bmp16, admp, bmp2b, bmp4, bmp6, 139220344 [BMP2]) -> bmpr1aa/bmpr1ba/bmpr1bb
* bmpr1aa/bmpr1ba/bmpr1bb -> smad1/smad5 (phosphorylation)
* bmpr1aa/bmpr1ba/bmpr1bb --- acvr2aa/139208037 [BMPR2]/139223551 [ACVR2A]; the complex of hjv + neo1a
* the complex of smad10a group (smad10a, smad4a, 139203468 [SMAD4], 139204807 [SMAD4]) + smad1/smad5 => hamp
* the complex of Fe3+ + tfa -> tfr1b/139213875 [TFRC]
* Fe3+ --- tfa
* neo1a --- hjv
* rgma/rgmd --- bmpr1aa/bmpr1ba/bmpr1bb
* smad1/smad5 -> smad10a group
* grem2a/grem1b/grem1a -| admp group (bmp16, admp, bmp2b, bmp4, bmp5, bmp6, bmp7b, bmp8a, gdf5, gdf6a, gdf6b, gdf7, amh, 139220344 [BMP2], 139211647 [BMP7])
* admp group -> 139208037 [BMPR2]
* nbl1 -| admp group
* chrd -| admp group
* bmp2b group (bmp16, admp, bmp2b, bmp4, 139220344 [BMP2]) -> bmpr1aa/bmpr1ba/bmpr1bb
* nog1/nog2/nog3 -| admp group
* bambia -| bmpr1aa/bmpr1ba/bmpr1bb
* the complex of smad10a group + smad1/smad5 => id2a group (id2a, id2b, id3, id4)
* mapk1/mapk3 -| smad1/smad5; smad2 group (smad2, smad3b, smad3a, 139204530 [SMAD2])
* smad2 group -> smad10a group
* lemd3 -| smad1/smad5; smad2 group
* thbs1b/139211535 [THBS1] -| ltbp1
* ltbp1 -| tgfb1a group (tgfb1a, tgfb2, tgfb5, tgfb3, 139217847 [TGFB3])
* tgfb1a group -> tgfbr2b/139208032 [TGFBR2]/139215686 [TGFBR2]
* tgfbr2b/139208032 [TGFBR2]/139215686 [TGFBR2] -> ppp2r1bb group (ppp2r1bb, ppp2cab, 139203560 [PPP2C], 139206865 [PPP2C])
* ppp2r1bb group -> rps6kb1b/rps6kb1a/139199466 [RPS6KB] (dephosphorylation)
* dcn -| tgfb1a group
* tnfa -> smad6b/139199218 [SMAD6] (indirect effect)
* smad6b/139199218 [SMAD6] -| smad2 group; smad1/smad5
* bambia -| tgfbr1b
* tgfbr1b -> smad2 group (phosphorylation)
* zfyve9b/zfyve9a/zfyve16 -+- smad2 group
* the complex of smad10a group + smad2 group -> the complex of 139208830 [TFDP1] + e2f4/e2f5/139202074 [E2F4_5] + rbl1/139204882 [RBL1]
* the complex of 139208830 [TFDP1] + e2f4/e2f5/139202074 [E2F4_5] + rbl1/139204882 [RBL1] =| myca/139214396 [MYC]
* myca/139214396 [MYC] -| cdkn2
* the complex of skp1 + 139221070 [CUL1] + rbx1 -| smad2 group
* skib/139209446 [SKI] --- the complex of ncor1 + skila + sin3aa/139200506 [SIN3A]
* the complex of skib/139209446 [SKI] + ncor1 + skila + sin3aa/139200506 [SIN3A] -| smad10a group
* fmodb/fmoda -| tgfb1a group
* emp3a/139210076 [EMP3] --- tgfbr2b/139208032 [TGFBR2]/139215686 [TGFBR2]
* lrrc32/nrros/139207734 [LRRC32] -> tgfb1a group (binding/association)
* the complex of sp1 + crebbpa group (crebbpa, crebbpb, ep300b, ep300a) => cdkn2
* fsta -| inhbab/inhbaa
* inhbab/inhbaa -> acvr2aa/139223551 [ACVR2A]/139214777 [ACVR2B]
* inhbab/inhbaa -| tgfb1a group; 139204421 [NODAL]
* 139204421 [NODAL] -> acvr2aa/139223551 [ACVR2A]/139214777 [ACVR2B]
* lft1 -| tgfb1a group; 139204421 [NODAL]
* bambia -| acvr1ba/139215006 [ACVR1B]
* acvr1ba/139215006 [ACVR1B] -> smad2 group (phosphorylation)
* acvr1ba/139215006 [ACVR1B]/139208757 [ACVR1C] -> smad2 group (phosphorylation)
* the complex of smad10a group + smad2 group => pitx2

Genes
* skp1 (139213515): S-phase kinase-associated protein 1 [K03094]
* tnfa (139215420): tumor necrosis factor superfamily, member 2 [K03156]
* 139221070: cullin 1 [K03347]
* ppp2r1bb (139199864): serine/threonine-protein phosphatase 2A regulatory subunit A [K03456]
* rbx1 (139216832): E3 ubiquitin-protein ligase RBX1 [K03868; EC 2.3.2.32]
* mapk1 (139203381): mitogen-activated protein kinase 1/3 [K04371; EC 2.7.11.24]
* mapk3 (139217351): mitogen-activated protein kinase 1/3 [K04371; EC 2.7.11.24]
* 139214396: Myc proto-oncogene protein [K04377]
* myca (139221354): Myc proto-oncogene protein [K04377]
* 139203560: serine/threonine-protein phosphatase 2A catalytic subunit [K04382; EC 3.1.3.16]
* 139206865: serine/threonine-protein phosphatase 2A catalytic subunit [K04382; EC 3.1.3.16]
* ppp2cab (139212627): serine/threonine-protein phosphatase 2A catalytic subunit [K04382; EC 3.1.3.16]
* tgfbr2b (139204939): TGF-beta receptor type-2 [K04388; EC 2.7.11.30]
* 139208032: TGF-beta receptor type-2 [K04388; EC 2.7.11.30]
* 139215686: TGF-beta receptor type-2 [K04388; EC 2.7.11.30]
* crebbpa (139199388): E1A/CREB-binding protein [K04498; EC 2.3.1.48]
* crebbpb (139217348): E1A/CREB-binding protein [K04498; EC 2.3.1.48]
* ep300b (139217386): E1A/CREB-binding protein [K04498; EC 2.3.1.48]
* ep300a (139220401): E1A/CREB-binding protein [K04498; EC 2.3.1.48]
* 139204530: mothers against decapentaplegic homolog 2 [K04500]
* smad2 (139218469): mothers against decapentaplegic homolog 2 [K04500]
* 139203468: mothers against decapentaplegic homolog 4 [K04501]
* 139204807: mothers against decapentaplegic homolog 4 [K04501]
* smad10a (139215352): mothers against decapentaplegic homolog 4 [K04501]
* smad4a (139218417): mothers against decapentaplegic homolog 4 [K04501]
* rock1 (139213839): Rho-associated protein kinase 1 [K04514; EC 2.7.11.39]
* ncor1 (139212593): nuclear receptor co-repressor 1 [K04650]
* chrd (139200068): chordin [K04657]
* nog1 (139217103): noggin [K04658]
* nog2 (139219996): noggin [K04658]
* nog3 (139220275): noggin [K04658]
* dcn (139221710): decorin [K04660]
* fsta (139203932): follistatin [K04661]
* bmp4 (139211929): bone morphogenetic protein 4 [K04662]
* bmp5 (139210537): bone morphogenetic protein 5 [K04663]
* gdf5 (139218167): growth differentiation factor 5 [K04664]
* amh (139203254): anti-mullerian hormone [K04665]
* 139204421: nodal homolog [K04666]
* inhbab (139214540): inhibin beta A chain [K04667]
* inhbaa (139220937): inhibin beta A chain [K04667]
* lft1 (139218190): left-right determination factor [K04668]
* acvr2aa (139208926): activin receptor type-2A [K04670; EC 2.7.11.30]
* 139223551: activin receptor type-2A [K04670; EC 2.7.11.30]
* 139208037: bone morphogenetic protein receptor type-2-like [K04671; EC 2.7.11.30]
* bmpr1aa (139210468): bone morphogenetic protein receptor type-1A [K04673; EC 2.7.11.30]
* tgfbr1b (139220802): TGF-beta receptor type-1 [K04674; EC 2.7.11.30]
* smad1 (139198623): mothers against decapentaplegic homolog 1 [K04676]
* 139199218: mothers against decapentaplegic homolog 6 [K04677]
* smad6b (139201006): mothers against decapentaplegic homolog 6 [K04677]
* zfyve9b (139202638): MAD, mothers against decapentaplegic interacting protein [K04679]
* zfyve9a (139214841): MAD, mothers against decapentaplegic interacting protein [K04679]
* zfyve16 (139218906): MAD, mothers against decapentaplegic interacting protein [K04679]
* 139204882: retinoblastoma-like protein 1 [K04681]
* rbl1 (139214644): retinoblastoma-like protein 1 [K04681]
* e2f4 (139201858): transcription factor E2F4/5 [K04682]
* 139202074: transcription factor E2F4/5 [K04682]
* e2f5 (139214562): transcription factor E2F4/5 [K04682]
* 139208830: transcription factor Dp-1 [K04683]
* sp1 (139220233): transcription factor Sp1 [K04684]
* cdkn2 (139198977): cyclin-dependent kinase inhibitor 2B [K04685]
* pitx2 (139207043): paired-like homeodomain transcription factor 2 [K04686]
* 139199466: ribosomal protein S6 kinase beta [K04688; EC 2.7.11.1]
* rps6kb1b (139199996): ribosomal protein S6 kinase beta [K04688; EC 2.7.11.1]
* rps6kb1a (139212942): ribosomal protein S6 kinase beta [K04688; EC 2.7.11.1]
* 139213875: transferrin receptor [K06503]
* tfr1b (139221365): transferrin receptor [K06503]
* neo1a (139199305): neogenin [K06766]
* fbn1 (139206252): fibrillin 1 [K06825]
* fmodb (139210236): fibromodulin [K08121]
* fmoda (139218074): fibromodulin [K08121]
* bambia (139221169): BMP and activin membrane-bound inhibitor [K10162]
* 139200506: paired amphipathic helix protein Sin3a [K11644]
* sin3aa (139200864): paired amphipathic helix protein Sin3a [K11644]
* tgfb1a (139199920): transforming growth factor beta-1 [K13375]
* tgfb2 (139204643): transforming growth factor beta-2 [K13376]
* tgfb5 (139207318): transforming growth factor beta-2 [K13376]
* tgfb3 (139211653): transforming growth factor beta-3 [K13377]
* 139217847: transforming growth factor beta-3 [K13377]
* acvr1ba (139209333): activin receptor type-1B [K13567; EC 2.7.11.30]
* 139215006: activin receptor type-1B [K13567; EC 2.7.11.30]
* 139208757: activin receptor type-1C [K13568; EC 2.7.11.30]
* bmpr1ba (139203646): bone morphogenetic protein receptor type-1B [K13578; EC 2.7.11.30]
* bmpr1bb (139218428): bone morphogenetic protein receptor type-1B [K13578; EC 2.7.11.30]
* 139214777: activin receptor type-2B [K13596; EC 2.7.11.30]
* tfa (139213830): transferrin [K14736]
* bmp6 (139220762): bone morphogenetic protein 6 [K16620]
* bmp7b (139209414): bone morphogenetic protein 7 [K16621]
* 139211647: bone morphogenetic protein 7 [K16621]
* bmp8a (139215253): bone morphogenetic protein 8 [K16622]
* smad5 (139206972): mothers against decapentaplegic homolog 5 [K16790]
* 139211535: thrombospondin 1 [K16857]
* thbs1b (139217652): thrombospondin 1 [K16857]
* id2a (139212417): DNA-binding protein inhibitor ID2 [K17693]
* id2b (139218257): DNA-binding protein inhibitor ID2 [K17693]
* id3 (139211726): DNA-binding protein inhibitor ID3 [K17694]
* id4 (139205460): DNA-binding protein inhibitor ID4 [K17695]
* skila (139214000): Ski-like protein [K18499]
* lemd3 (139221987): inner nuclear membrane protein Man1 [K19410]
* nbl1 (139219394): neuroblastoma suppressor of tumorigenicity 1 [K19558]
* ltbp1 (139210527): latent transforming growth factor beta binding protein 1 [K19559]
* gdf6a (139205194): growth differentiation factor 6 [K20012]
* gdf6b (139215870): growth differentiation factor 6 [K20012]
* gdf7 (139211913): growth differentiation factor 7 [K20013]
* bmp16 (139200605): bone morphogenetic protein 2 [K21283]
* admp (139214830): bone morphogenetic protein 2 [K21283]
* bmp2b (139217642): bone morphogenetic protein 2 [K21283]
* 139220344: bone morphogenetic protein 2 [K21283]
* rgma (139201937): repulsive guidance molecule A [K23096]
* rgmd (139202549): repulsive guidance molecule A [K23096]
* hjv (139205870): hemojuvelin [K23100]
* hamp (139204923): hepcidin [K23106]
* grem2a (139210671): gremlin [K23318]
* grem1b (139212076): gremlin [K23318]
* grem1a (139217817): gremlin [K23318]
* adamtsl7 (139199320): thrombospondin type-1 domain-containing protein 4 [K23377]
* 139202339: thrombospondin type-1 domain-containing protein 4 [K23377]
* smad3b (139201333): mothers against decapentaplegic homolog 3 [K23605]
* smad3a (139209950): mothers against decapentaplegic homolog 3 [K23605]
* 139210076: epithelial membrane protein 3 [K26257]
* emp3a (139217231): epithelial membrane protein 3 [K26257]
* 139207734: transforming growth factor beta activator LRRC32 [K26316]
* lrrc32 (139212935): transforming growth factor beta activator LRRC32 [K26316]
* nrros (139221402): transforming growth factor beta activator LRRC33 [K26317]
* 139209446: Ski oncogene [K26503]
* skib (139212921): Ski oncogene [K26503]

This pathway is TGF-beta signaling pathway - Pempheris klunzingeri.
KEGG pathway pklu04350
Class: Environmental Information Processing > Signal transduction
